Organism: Arabidopsis thaliana
Source: MapMan bin assignment (Mercator4 X4, Ensembl Plants 39)

NPR3/4 receptor protein (2):
NPR3, NPR4

MapMan bin: Phytohormones > salicylic acid > perception and signal transduction
Identifier: 11.8.2
Parent bin: Phytohormones > salicylic acid
Child terms with annotated genes: Phytohormones > salicylic acid > perception and signal transduction > NPR3/4 receptor protein (2)
